One subsystem of EMBL GEMs Granulibacter bethesdensis CGDNIH1, a genome-scale metabolic model of Granulibacter bethesdensis CGDNIH1: 6 reactions and 2 genes.
The model file names no subsystems; reactions are grouped by the subsystem or pathway that their identifiers have in BiGG, VMH, KEGG or MetaCyc, so a group may be only a fragment of its pathway.

1. Dehydroshikimate dehydratase, EC 4.2.1.118
   3-Dehydroshikimate => H2O + 3,4-Dihydroxybenzoate  (cytosol)

2. Protocatechuate 3 4 dioxygenase, EC 1.13.11.3
   O2 + 3,4-Dihydroxybenzoate => 2 H+ + Cis,cis-Butadiene-1,2,4-tricarboxylate  (cytosol)

3. MUCCY kt, EC 5.5.1.2
   H+ + Cis,cis-Butadiene-1,2,4-tricarboxylate => 4-Carboxymuconolactone  (cytosol)

4. 4CMLCL kt, EC 4.1.1.44
   H+ + 4-Carboxymuconolactone => CO2 + 5-Oxo-4,5-dihydrofuran-2-acetate  (cytosol)
   Genes: WP_011631663.1

5. 3-oxoadipate enol-lactone hydrolase, EC 3.1.1.24
   H2O + 5-Oxo-4,5-dihydrofuran-2-acetate => H+ + 3-Oxoadipate  (cytosol)
   Genes: WP_011631233.1

6. 3-oxoadipate CoA-transferase, EC 2.8.3.6
   Succinyl-CoA + 3-Oxoadipate => 3-Oxoadipyl-CoA + Succinate  (cytosol)

Subsystem: Aromatic Compounds Degradation, B Ketoadipate pathway